Pathway: Pantothenate and CoA biosynthesis - Tenacibaculum pacificus
KEGG pathway tpac00770
Organism: Tenacibaculum pacificus (Prokaryotes > Bacteria > Bacteroidota > Tenacibaculum)
Projected from a reference pathway through KEGG orthologs, so not all of it need apply to this organism.
Class: Metabolism > Metabolism of cofactors and vitamins

Coenzyme A biosynthesis, pantothenate => CoA (module M00120, complete in this genome)
Step 1: Pantothenate => D-4'-Phosphopantothenate. ATP + Pantothenate <=> ADP + D-4'-Phosphopantothenate (R03018, EC 2.7.1.33). Catalysed by type III pantothenate kinase: PG913_10415.
Step 2: D-4'-Phosphopantothenate => (R)-4'-Phosphopantothenoyl-L-cysteine. CTP + D-4'-Phosphopantothenate + L-Cysteine <=> CMP + Diphosphate + (R)-4'-Phosphopantothenoyl-L-cysteine (R04231, EC 6.3.2.5). Catalysed by phosphopantothenoylcysteine decarboxylase / phosphopantothenate---cysteine ligase: coaBC (PG913_07385).
Step 3: (R)-4'-Phosphopantothenoyl-L-cysteine => Pantetheine 4'-phosphate. (R)-4'-Phosphopantothenoyl-L-cysteine <=> Pantetheine 4'-phosphate + CO2 (R03269, EC 4.1.1.36). Catalysed by phosphopantothenoylcysteine decarboxylase / phosphopantothenate---cysteine ligase: coaBC.
Step 4: Pantetheine 4'-phosphate <=> Dephospho-CoA. ATP + Pantetheine 4'-phosphate <=> Diphosphate + Dephospho-CoA (R03035, EC 2.7.7.3). Catalysed by pantetheine-phosphate adenylyltransferase: coaD (PG913_06745).
Step 5: Dephospho-CoA => CoA. ATP + Dephospho-CoA <=> ADP + CoA (R00130, EC 2.7.1.24). Catalysed by dephospho-CoA kinase: coaE (PG913_04210).

Further reactions
L-Valine <=> 3-Methyl-2-oxobutanoic acid. L-Valine + 2-Oxoglutarate <=> 3-Methyl-2-oxobutanoic acid + L-Glutamate (R01214, EC 2.6.1.42). Catalysed by branched-chain amino acid aminotransferase: PG913_03140, PG913_10665.
L-Aspartate => beta-Alanine. L-Aspartate <=> beta-Alanine + CO2 (R00489, EC 4.1.1.11). Catalysed by aspartate 1-decarboxylase: PG913_12070.
3-Aminopropanal => beta-Alanine. 3-Aminopropanal + NAD+ + H2O <=> beta-Alanine + NADH + H+ (R00904, EC 1.2.1.3). Catalysed by aldehyde dehydrogenase (NAD+): PG913_11240.
CoA + Apo-[acyl-carrier protein] => Acyl-carrier protein + Adenosine 3',5'-bisphosphate. CoA + Apo-[acyl-carrier protein] <=> Adenosine 3',5'-bisphosphate + Acyl-carrier protein (R01625, EC 2.7.8.-). Catalysed by 4'-phosphopantetheinyl transferase: PG913_11455.
Acyl-carrier protein => Pantetheine 4'-phosphate + Apo-[acyl-carrier protein]. Acyl-carrier protein + H2O <=> Pantetheine 4'-phosphate + Apo-[acyl-carrier protein] (R01623, EC 3.1.4.14). Catalysed by acyl carrier protein phosphodiesterase: PG913_07880.
Pyruvate => (S)-2-Acetolactate. (S)-2-Acetolactate + CO2 <=> 2 Pyruvate (R00226, EC 2.2.1.6). Catalysed by acetolactate synthase I/II/III large subunit: ilvB (PG913_07150); acetolactate synthase I/III small subunit: ilvN (PG913_07145).
(S)-2-Acetolactate => (R)-2,3-Dihydroxy-3-methylbutanoate. (R)-2,3-Dihydroxy-3-methylbutanoate + NADP+ <=> (S)-2-Acetolactate + NADPH + H+ (R04439, EC 1.1.1.86). Catalysed by ketol-acid reductoisomerase: ilvC (PG913_07140).
(R)-2,3-Dihydroxy-3-methylbutanoate => 3-Methyl-2-oxobutanoic acid. (R)-2,3-Dihydroxy-3-methylbutanoate <=> 3-Methyl-2-oxobutanoic acid + H2O (R04441, EC 4.2.1.9). Catalysed by dihydroxy-acid dehydratase: ilvD (PG913_07155).
Pantetheine => Pantetheine 4'-phosphate. ATP + Pantetheine <=> ADP + Pantetheine 4'-phosphate (R02971, EC 2.7.1.33). Catalysed by type III pantothenate kinase: PG913_10415.
N-((R)-Pantothenoyl)-L-cysteine => (R)-4'-Phosphopantothenoyl-L-cysteine. ATP + N-((R)-Pantothenoyl)-L-cysteine <=> ADP + (R)-4'-Phosphopantothenoyl-L-cysteine (R04391, EC 2.7.1.33). Catalysed by type III pantothenate kinase: PG913_10415.

Modules complete in this genome
Valine/isoleucine biosynthesis, pyruvate => valine / 2-oxobutanoate => isoleucine (M00019)
Coenzyme A biosynthesis, pantothenate => CoA (M00120)
